Resolution of D-loop Structures through Holliday Junction Intermediates

Organism: Xenopus tropicalis
Source: Reactome R-XTR-5693568

Inferred computationally, by protein orthology, from the curated human pathway; names of forms and residue numbers follow that pathway's proteins.

PMID: 29608566, 23754376, 24076221, 19596236, 22645308, 14527420, 24371268, 23509288, 24831703, 24509834, 14685245

Part of: Resolution of D-Loop Structures

Steps, following the curated links (steps without a link are placed after those that make their inputs):

Reaction 1: MUS81 binds EME1, EME2
Inputs: EME1,EME2 + 2 MUS81
Outputs: MUS81:EME1, (MUS81:EME2)
Compartment: nucleoplasm
Where:
  EME1,EME2 = any of EME1, EME2
  MUS81:EME1, (MUS81:EME2) = any of MUS81:EME1, MUS81:EME2
  MUS81:EME1 = complex of MUS81, EME1
  MUS81:EME2 = complex of EME2, MUS81
PMID: 12686547, 17289582, 12721304
Followed by: step 3, step 2

Reaction 2: SLX1A:SLX4 binds MUS81:EME1,(MUS81:EME2)
Inputs: SLX1A:SLX4 + MUS81:EME1, (MUS81:EME2)
Outputs: SLX1A:SLX4:MUS81:EME1,(MUS81:EME2)
Compartment: nucleoplasm
Where:
  SLX1A:SLX4 = complex of SLX4, SLX1A
  SLX1A:SLX4:MUS81:EME1,(MUS81:EME2) = complex of SLX1A:SLX4, MUS81:EME1, (MUS81:EME2)
PMID: 24076221, 19596236
Followed by: step 5

Reaction 3: MUS81:EME1,EME2 cleaves D-loop
Inputs: Extended D-Loop:p-MRN:p-S1981,Ac-K3016-ATM:KAT5:EXO1,DNA2:BLM,WRN:p-S990,Ac-K1249-BRIP1:p-BRCA1-C complex:PALB2:p-T3387-BRCA2:SEM1:p-T309-RAD51:RAD51AP1:CX3 complex
Outputs: Cleaved D-Loop:p-MRN:p-S1981,Ac-K3016-ATM:KAT5:EXO1,DNA2:BLM,WRN:p-BRCA1-C complex:PALB2:p-T3387-BRCA2:p-T309-RAD51:RAD51AP1:CX3 complex
Compartment: nucleoplasm
Catalyst: MUS81:EME1, (MUS81:EME2), DNA endonuclease activity
Where:
  Extended D-Loop:p-MRN:p-S1981,Ac-K3016-ATM:KAT5:EXO1,DNA2:BLM,WRN:p-S990,Ac-K1249-BRIP1:p-BRCA1-C complex:PALB2:p-T3387-BRCA2:SEM1:p-T309-RAD51:RAD51AP1:CX3 complex = complex of CX3 complex, Extended D-Loop:p-MRN:p-S1981,Ac-K3016-ATM:KAT5:EXO1,DNA2:BLM,WRN:p-S990,Ac-K1249-BRIP1:p-BRCA1-C complex:PALB2:p-T3387-BRCA2:SEM1:p-T309-RAD51:RAD51AP1
  CX3 complex = complex of XRCC3, RAD51C
  Extended D-Loop:p-MRN:p-S1981,Ac-K3016-ATM:KAT5:EXO1,DNA2:BLM,WRN:p-S990,Ac-K1249-BRIP1:p-BRCA1-C complex:PALB2:p-T3387-BRCA2:SEM1:p-T309-RAD51:RAD51AP1 = complex of p-MRN, BRCA1-C complex:PALB2:p-T3387-BRCA2:SEM1:p-T309-RAD51:RAD51AP1, EXO1,DNA2:BLM,WRN, Ghost homologue of p-S1981,Ac-K3016-ATM, Extended D-loop, KAT5, BCDX2 complex, phospho-brip1
  p-MRN = complex of RAD50, mre11, Ghost homologue of p-S343-NBN
  BRCA1-C complex:PALB2:p-T3387-BRCA2:SEM1:p-T309-RAD51:RAD51AP1 = complex of BRCA1-C complex, PALB2, RAD51AP1, SEM1:p-T3387-BRCA2:p-T309-RAD51 complex
  BRCA1-C complex = complex of p-S327,T847,T859-RBBP8 homotetramer, Ghost homologue of p-5S-BRCA1:p-2T-BARD1
  p-S327,T847,T859-RBBP8 homotetramer = complex of 4 phospho-rbbp8
  phospho-rbbp8: with O-phospho-L-serine at 327, O-phospho-L-threonine at 847, O-phospho-L-threonine at 859
  SEM1:p-T3387-BRCA2:p-T309-RAD51 complex = complex of p-T3387-BRCA2:SEM1, 6 phospho-rad51
  p-T3387-BRCA2:SEM1 = complex of phospho-brca2, Ghost homologue of SEM1
  phospho-brca2: with O-phospho-L-threonine at 3387
  phospho-rad51: with O-phospho-L-threonine at 309
  EXO1,DNA2:BLM,WRN = any of DNA2:BLM:TOP3A:RMI1:RMI2, EXO1:BLM,WRN
  DNA2:BLM:TOP3A:RMI1:RMI2 = complex of Ghost homologue of DNA2, BLM:TOP3A:RMI1:RMI2
  BLM:TOP3A:RMI1:RMI2 = complex of BLM, TOP3A, RMI1, RMI2
  EXO1:BLM,WRN = complex of EXO1, BLM,WRN
  BLM,WRN = any of BLM
  BCDX2 complex = complex of RAD51C, RAD51D, Ghost homologue of RAD51B, XRCC2
  phospho-brip1: with O-phospho-L-serine at 990, N6-acetyl-L-lysine at 1249
  Cleaved D-Loop:p-MRN:p-S1981,Ac-K3016-ATM:KAT5:EXO1,DNA2:BLM,WRN:p-BRCA1-C complex:PALB2:p-T3387-BRCA2:p-T309-RAD51:RAD51AP1:CX3 complex = complex of CX3 complex, Cleaved D-Loop:p-MRN:p-S1981,Ac-K3016-ATM:KAT5:EXO1,DNA2:BLM,WRN:p-BRCA1-C complex:PALB2:p-T3387-BRCA2:p-T309-RAD51:RAD51AP1
  Cleaved D-Loop:p-MRN:p-S1981,Ac-K3016-ATM:KAT5:EXO1,DNA2:BLM,WRN:p-BRCA1-C complex:PALB2:p-T3387-BRCA2:p-T309-RAD51:RAD51AP1 = complex of p-MRN, BRCA1-C complex:PALB2:p-T3387-BRCA2:SEM1:p-T309-RAD51:RAD51AP1, EXO1,DNA2:BLM,WRN, Cleaved D-loop, Ghost homologue of p-S1981,Ac-K3016-ATM, KAT5, BCDX2 complex, phospho-brip1
PMID: 22645308, 24371268, 14527420

Reaction 4: Ligation of DNA and formation of Holliday structures following repair synthesis
Inputs: Extended D-Loop:p-MRN:p-S1981,Ac-K3016-ATM:KAT5:EXO1,DNA2:BLM,WRN:p-S990,Ac-K1249-BRIP1:p-BRCA1-C complex:PALB2:p-T3387-BRCA2:SEM1:p-T309-RAD51:RAD51AP1:CX3 complex
Outputs: Holliday Junction:p-MRN:p-S1981,Ac-K3016-ATM:KAT5:EXO1,DNA2:BLM,WRN:p-S990,Ac-K1249-BRIP1:p-BRCA1-C complex:PALB2:p-T3387-BRCA2:SEM1:p-T309-RAD51:RAD51AP1:CX3 complex
Compartment: nucleoplasm
Where:
  Holliday Junction:p-MRN:p-S1981,Ac-K3016-ATM:KAT5:EXO1,DNA2:BLM,WRN:p-S990,Ac-K1249-BRIP1:p-BRCA1-C complex:PALB2:p-T3387-BRCA2:SEM1:p-T309-RAD51:RAD51AP1:CX3 complex = complex of CX3 complex, Holliday Junction:p-MRN:p-S1981,Ac-K3016-ATM:KAT5:EXO1,DNA2:BLM,WRN:p-S990,Ac-K1249-BRIP1:p-BRCA1-C complex:PALB2:p-T3387-BRCA2:p-T309-RAD51:RAD51AP1
  Holliday Junction:p-MRN:p-S1981,Ac-K3016-ATM:KAT5:EXO1,DNA2:BLM,WRN:p-S990,Ac-K1249-BRIP1:p-BRCA1-C complex:PALB2:p-T3387-BRCA2:p-T309-RAD51:RAD51AP1 = complex of Holliday Junction, p-MRN, BRCA1-C complex:PALB2:p-T3387-BRCA2:SEM1:p-T309-RAD51:RAD51AP1, EXO1,DNA2:BLM,WRN, Ghost homologue of p-S1981,Ac-K3016-ATM, KAT5, BCDX2 complex, phospho-brip1
PMID: 20965415
Followed by: step 5

Reaction 5: Cleavage of Holliday junctions by GEN1 or SLX1A:SLX4:MUS81:EME1,(MUS81:EME2)
Inputs: Holliday Junction:p-MRN:p-S1981,Ac-K3016-ATM:KAT5:EXO1,DNA2:BLM,WRN:p-S990,Ac-K1249-BRIP1:p-BRCA1-C complex:PALB2:p-T3387-BRCA2:SEM1:p-T309-RAD51:RAD51AP1:CX3 complex
Outputs: Cleaved Holliday Junction:p-MRN:p-S1981,Ac-K3016-ATM:KAT5:EXO1,DNA2:BLM,WRN:p-BRCA1-C complex:PALB2:p-T3387-BRCA2:SEM1:p-T309-RAD51:RAD51AP1:CX3 complex
Compartment: nucleoplasm
Catalyst: SLX1A:SLX4:MUS81:EME1,(MUS81:EME2),GEN1, DNA endonuclease activity
Where:
  Cleaved Holliday Junction:p-MRN:p-S1981,Ac-K3016-ATM:KAT5:EXO1,DNA2:BLM,WRN:p-BRCA1-C complex:PALB2:p-T3387-BRCA2:SEM1:p-T309-RAD51:RAD51AP1:CX3 complex = complex of CX3 complex, Cleaved Holliday Junction:p-MRN:p-S1981,Ac-K3016-ATM:KAT5:EXO1,DNA2:BLM,WRN:p-BRCA1-C complex:PALB2:p-T3387-BRCA2:p-T309-RAD51:RAD51AP1
  Cleaved Holliday Junction:p-MRN:p-S1981,Ac-K3016-ATM:KAT5:EXO1,DNA2:BLM,WRN:p-BRCA1-C complex:PALB2:p-T3387-BRCA2:p-T309-RAD51:RAD51AP1 = complex of p-MRN, cleaved Holliday structure, BRCA1-C complex:PALB2:p-T3387-BRCA2:SEM1:p-T309-RAD51:RAD51AP1, EXO1,DNA2:BLM,WRN, Ghost homologue of p-S1981,Ac-K3016-ATM, KAT5, BCDX2 complex, phospho-brip1
  SLX1A:SLX4:MUS81:EME1,(MUS81:EME2),GEN1 = any of SLX1A:SLX4:MUS81:EME1,(MUS81:EME2), GEN1
PMID: 24076221, 24831703

Reaction 6: SPIDR binds BLM:TOP3A:RMI1:RMI2
Inputs: SPIDR + BLM:TOP3A:RMI1:RMI2
Outputs: BLM:TOP3A:RMI1:RMI2:SPIDR
Compartment: nucleoplasm
Where:
  BLM:TOP3A:RMI1:RMI2:SPIDR = complex of SPIDR, BLM:TOP3A:RMI1:RMI2
PMID: 23509288

Members (25): blm, brca2, brip1, eme1, eme2, exo1, gen1, kat5, mre11, mus81, palb2, rad50, rad51, rad51ap1, rad51c, rad51d, rbbp8, rmi1, rmi2, slx1a, slx4, spidr, top3a, xrcc2, xrcc3